Pathway: Arginine biosynthesis - Vibrio furnissii
KEGG pathway vfu00220
Organism: Vibrio furnissii (Prokaryotes > Bacteria > other Gammaproteobacteria > Vibrio)
Projected from a reference pathway through KEGG orthologs, so not all of it need apply to this organism.
Class: Metabolism > Amino acid metabolism

[Ornithine biosynthesis, glutamate => ornithine (module M00028, complete in this genome)]
1. L-Glutamate => N-Acetyl-L-glutamate. Acetyl-CoA + L-Glutamate <=> CoA + N-Acetyl-L-glutamate (R00259, EC 2.3.1.1). Catalysed by argininosuccinate lyase / amino-acid N-acetyltransferase: vfu_A00624; amino-acid N-acetyltransferase: vfu_A02831; N-acetylglutamate synthase: vfu_A01460.
2. N-Acetyl-L-glutamate => N-Acetyl-L-glutamate 5-phosphate. ATP + N-Acetyl-L-glutamate <=> ADP + N-Acetyl-L-glutamate 5-phosphate (R02649, EC 2.7.2.8). Catalysed by acetylglutamate kinase: vfu_A00621.
3. N-Acetyl-L-glutamate 5-phosphate => N-Acetyl-L-glutamate 5-semialdehyde. N-Acetyl-L-glutamate 5-semialdehyde + Orthophosphate + NADP+ <=> N-Acetyl-L-glutamate 5-phosphate + NADPH + H+ (R03443, EC 1.2.1.38). Catalysed by N-acetyl-gamma-glutamyl-phosphate reductase: vfu_A00620.
4. N-Acetyl-L-glutamate 5-semialdehyde => N-Acetylornithine. N-Acetylornithine + 2-Oxoglutarate <=> N-Acetyl-L-glutamate 5-semialdehyde + L-Glutamate (R02283, EC 2.6.1.11). Catalysed by acetylornithine/N-succinyldiaminopimelate aminotransferase: vfu_A00644.
5. N-Acetylornithine => L-Ornithine. N-Acetylornithine + H2O <=> Acetate + L-Ornithine (R00669, EC 3.5.1.16). Catalysed by acetylornithine deacetylase: vfu_A00619.

[Arginine biosynthesis, ornithine => arginine (module M00844, complete in this genome)]
1. Carbamoyl phosphate + L-Ornithine => L-Citrulline. Carbamoyl phosphate + L-Ornithine <=> Orthophosphate + L-Citrulline (R01398, EC 2.1.3.3). Catalysed by ornithine carbamoyltransferase: vfu_A00561, vfu_A00751.
2. L-Citrulline + L-Aspartate => N-(L-Arginino)succinate. ATP + L-Citrulline + L-Aspartate <=> AMP + Diphosphate + N-(L-Arginino)succinate (R01954, EC 6.3.4.5). Catalysed by argininosuccinate synthase: vfu_A00622.
3. N-(L-Arginino)succinate => L-Arginine + Fumarate. N-(L-Arginino)succinate <=> Fumarate + L-Arginine (R01086, EC 4.3.2.1). Catalysed by argininosuccinate lyase / amino-acid N-acetyltransferase: vfu_A00624.

[Ornithine-ammonia cycle (module M00978, partly present)]
1. Ammonia => L-Glutamine. ATP + L-Glutamate + Ammonia <=> ADP + Orthophosphate + L-Glutamine (R00253, EC 6.3.1.2). Catalysed by glutamine synthetase: vfu_A00498.
2. L-Glutamine => Carbamoyl phosphate. 2 ATP + L-Glutamine + HCO3- + H2O <=> 2 ADP + Orthophosphate + L-Glutamate + Carbamoyl phosphate (R00575, EC 6.3.5.5). Catalysed by carbamoyl-phosphate synthase large subunit: vfu_A02921; carbamoyl-phosphate synthase small subunit: vfu_A02922.
3. Carbamoyl phosphate => L-Citrulline. Reaction R01398 (vfu_A00561, vfu_A00751), as in step 1 of module M00844.
4. L-Citrulline => N-(L-Arginino)succinate. Reaction R01954 (vfu_A00622), as in step 2 of module M00844.
5. N-(L-Arginino)succinate => L-Arginine. Reaction R01086 (vfu_A00624), as in step 3 of module M00844.
6. L-Arginine => CO2 + Ammonia. Reaction R13308. No gene is listed for this step.

[Further reactions]
N-Acetyl-L-citrulline => L-Citrulline. N-Acetyl-L-citrulline + H2O <=> Acetate + L-Citrulline (R09107, EC 3.5.1.16). Catalysed by acetylornithine deacetylase: vfu_A00619.
L-Arginine => L-Ornithine + Urea. L-Arginine + H2O <=> L-Ornithine + Urea (R00551, EC 3.5.3.1). Catalysed by arginase: vfu_B00012, vfu_B01502.
L-Glutamate <=> Ammonia. L-Glutamate + NAD+ + H2O <=> 2-Oxoglutarate + Ammonia + NADH + H+ (R00243, EC 1.4.1.2). Catalysed by glutamate dehydrogenase: vfu_A01931.
Ammonia <=> Carbamoyl phosphate. ATP + Ammonia + HCO3- <=> ADP + Carbamoyl phosphate + H2O (R00150, EC 2.7.2.2). Catalysed by carbamate kinase: vfu_A00562.
L-Arginine <=> L-Citrulline. L-Arginine + H2O <=> L-Citrulline + Ammonia (R00552, EC 3.5.3.6). Catalysed by arginine deiminase: vfu_A00563.
L-Glutamine => Ammonia. L-Glutamine + H2O <=> L-Glutamate + Ammonia (R00256, EC 3.5.1.2, 6.3.5.5). Catalysed by glutaminase: vfu_A03058; carbamoyl-phosphate synthase large subunit: vfu_A02921; carbamoyl-phosphate synthase small subunit: vfu_A02922.
2-Oxoglutarate => L-Glutamate. L-Alanine + 2-Oxoglutarate <=> Pyruvate + L-Glutamate (R00258, EC 2.6.1.2). Catalysed by alanine-synthesizing transaminase: vfu_A01337.
2-Oxoglutarate => L-Glutamate. L-Aspartate + 2-Oxoglutarate <=> Oxaloacetate + L-Glutamate (R00355, EC 2.6.1.1). Catalysed by aspartate aminotransferase: vfu_B00279.

[Modules complete in this genome]
Ornithine biosynthesis, glutamate => ornithine (M00028)
Arginine biosynthesis, ornithine => arginine (M00844)
